Pathway: Pantothenate and CoA biosynthesis - Polaribacter reichenbachii
KEGG pathway prn00770
Organism: Polaribacter reichenbachii (Prokaryotes > Bacteria > Bacteroidota > Polaribacter)
Projected from a reference pathway through KEGG orthologs, so not all of it need apply to this organism.
Only part of this genome's gene assignments is listed here.
Class: Metabolism > Metabolism of cofactors and vitamins

Coenzyme A biosynthesis, pantothenate => CoA (module M00120, complete in this genome):
1) Pantothenate => D-4'-Phosphopantothenate. ATP + Pantothenate <=> ADP + D-4'-Phosphopantothenate (R03018, EC 2.7.1.33). Catalysed by type III pantothenate kinase: BW723_01300.
2) D-4'-Phosphopantothenate => (R)-4'-Phosphopantothenoyl-L-cysteine. CTP + D-4'-Phosphopantothenate + L-Cysteine <=> CMP + Diphosphate + (R)-4'-Phosphopantothenoyl-L-cysteine (R04231, EC 6.3.2.5). Catalysed by phosphopantothenoylcysteine decarboxylase / phosphopantothenate---cysteine ligase: BW723_10845.
3) (R)-4'-Phosphopantothenoyl-L-cysteine => Pantetheine 4'-phosphate. (R)-4'-Phosphopantothenoyl-L-cysteine <=> Pantetheine 4'-phosphate + CO2 (R03269, EC 4.1.1.36). Catalysed by phosphopantothenoylcysteine decarboxylase / phosphopantothenate---cysteine ligase: BW723_10845.
4) Pantetheine 4'-phosphate <=> Dephospho-CoA. ATP + Pantetheine 4'-phosphate <=> Diphosphate + Dephospho-CoA (R03035, EC 2.7.7.3). Catalysed by pantetheine-phosphate adenylyltransferase: BW723_00145.
5) Dephospho-CoA => CoA. ATP + Dephospho-CoA <=> ADP + CoA (R00130, EC 2.7.1.24). Catalysed by dephospho-CoA kinase: BW723_15095.

Pantothenate biosynthesis, valine/L-aspartate => pantothenate (module M00119, partly present):
1) L-Valine <=> 3-Methyl-2-oxobutanoic acid. L-Valine + 2-Oxoglutarate <=> 3-Methyl-2-oxobutanoic acid + L-Glutamate (R01214, EC 2.6.1.42). Catalysed by branched-chain amino acid aminotransferase: BW723_02215, BW723_16470.
2) 3-Methyl-2-oxobutanoic acid => 2-Dehydropantoate. 5,10-Methylenetetrahydrofolate + 3-Methyl-2-oxobutanoic acid + H2O <=> Tetrahydrofolate + 2-Dehydropantoate (R01226, EC 2.1.2.11). Catalysed by 3-methyl-2-oxobutanoate hydroxymethyltransferase: BW723_04940.
3) 2-Dehydropantoate <=> (R)-Pantoate. Reaction R02472.
4) New starting compound: L-Aspartate => beta-Alanine. L-Aspartate <=> beta-Alanine + CO2 (R00489, EC 4.1.1.11). Catalysed by aspartate 1-decarboxylase: BW723_04655.
5) (R)-Pantoate + beta-Alanine => Pantothenate. ATP + (R)-Pantoate + beta-Alanine <=> AMP + Diphosphate + Pantothenate (R02473, EC 6.3.2.1). Catalysed by pantoate--beta-alanine ligase: BW723_04650.

Further reactions:
Acyl-carrier protein => Pantetheine 4'-phosphate + Apo-[acyl-carrier protein]. Acyl-carrier protein + H2O <=> Pantetheine 4'-phosphate + Apo-[acyl-carrier protein] (R01623, EC 3.1.4.14). Catalysed by acyl carrier protein phosphodiesterase: BW723_17075.
Pyruvate => (S)-2-Acetolactate. (S)-2-Acetolactate + CO2 <=> 2 Pyruvate (R00226, EC 2.2.1.6). Catalysed by acetolactate synthase I/II/III large subunit: BW723_07140, BW723_09855; acetolactate synthase I/III small subunit: BW723_07145.
(S)-2-Acetolactate => (R)-2,3-Dihydroxy-3-methylbutanoate. (R)-2,3-Dihydroxy-3-methylbutanoate + NADP+ <=> (S)-2-Acetolactate + NADPH + H+ (R04439, EC 1.1.1.86). Catalysed by ketol-acid reductoisomerase: BW723_07150.
(R)-2,3-Dihydroxy-3-methylbutanoate => 3-Methyl-2-oxobutanoic acid. (R)-2,3-Dihydroxy-3-methylbutanoate <=> 3-Methyl-2-oxobutanoic acid + H2O (R04441, EC 4.2.1.9). Catalysed by dihydroxy-acid dehydratase: BW723_07135.
Pantetheine => Pantetheine 4'-phosphate. ATP + Pantetheine <=> ADP + Pantetheine 4'-phosphate (R02971, EC 2.7.1.33). Catalysed by type III pantothenate kinase: BW723_01300.
N-((R)-Pantothenoyl)-L-cysteine => (R)-4'-Phosphopantothenoyl-L-cysteine. ATP + N-((R)-Pantothenoyl)-L-cysteine <=> ADP + (R)-4'-Phosphopantothenoyl-L-cysteine (R04391, EC 2.7.1.33). Catalysed by type III pantothenate kinase: BW723_01300.

Modules complete in this genome:
Valine/isoleucine biosynthesis, pyruvate => valine / 2-oxobutanoate => isoleucine (M00019)
Coenzyme A biosynthesis, pantothenate => CoA (M00120)
